A KEGG organism pathway
Organism: Teleopsis dalmanni (Malaysian stalk-eyed fly) (Eukaryotes > Animals > Insects > Diptera)
The steps and any description are KEGG's general ones. This genome's genes are matched to them by orthology.

Interactions and regulation (reference wiring, genes placed by orthology):
  119666013 [GNBP3] group (119666013 [GNBP3], 119668994 [GNBP3], 119669077 [GNBP3], 119669319 [GNBP3], 119683663 [GNBP3]) activates 119675900 [MODSP]/119683768 [MODSP].
  119673158 [PGRP] group (119673158 [PGRP], 119673168 [PGRP], 119679983 [PGRP], 119680469 [PGRP], 119682697 [PGRP], 119682828 [PGRP], 119683250 [PGRP], 119683367 [PGRP], 119683708 [PGRP]) activates 119675900 [MODSP]/119683768 [MODSP].
  119673158 [PGRP] group binds 119668621 [GNBP1]/119687069 [GNBP1].
  119668621 [GNBP1]/119687069 [GNBP1] activates 119675900 [MODSP]/119683768 [MODSP].
  119667542 [SPIRIT] group (119667542 [SPIRIT], 119667869 [SPIRIT], 119667870 [SPIRIT], 119667871 [SPIRIT], 119672432 [SPIRIT], 119676584 [SPIRIT], 119676585 [SPIRIT], 119676586 [SPIRIT], 119676587 [SPIRIT], 119682319 [SPIRIT], 119682320 [SPIRIT], 119682322 [SPIRIT]) activates 119682869 [SPE]/119684015 [SPE].
  119682869 [SPE]/119684015 [SPE] activates spz5 group (spz5, 119663513 [SPZ], 119675068 [SPZ], 119680204 [SPZ], 119680499 [SPZ], 119685418 [SPZ], 119685768 [SPZ]).
  spz5 group activates Toll-6 group (Toll-6, Tollo, 18w, 119679970 [TL], 119682314 [TL], 119683728 [TL], 119686358 [TL]).
  Toll-6 group activates 119683530 [MYD88]/119684319 [MYD88].
  119675459 [SPHEROIDE] activates 119682869 [SPE]/119684015 [SPE].
  119670775 [PSH] group (119670775 [PSH], 119670776 [PSH], 119670777 [PSH], 119670784 [PSH], 119670786 [PSH], 119670787 [PSH], 119670788 [PSH], 119670789 [PSH], 119670791 [PSH], 119672178 [PSH], 119672419 [PSH]) activates 119682869 [SPE]/119684015 [SPE].
  119683488 [IRAK4]/119683492 [IRAK4] binds 119683530 [MYD88]/119684319 [MYD88] and 119677403 [IRAK1]/119679727 [IRAK1]/119680991 [IRAK1].
  119677403 [IRAK1]/119679727 [IRAK1]/119680991 [IRAK1] activates cact by phosphorylation.
  cact binds Dif group (Dif, 119687185 [REL], 119687742 [REL], 119688310 [REL], 119688311 [REL]).
  slmb/119662185 [FBXW1_11] activates cact by ubiquitination.
  Dif group activates 119665442 [DEF]/119671597 [DEF]/119671598 [DEF] and 119670833 [CEC] group (119670833 [CEC], 119670849 [CEC], 119670850 [CEC], 119670851 [CEC], 119670852 [CEC], 119670853 [CEC], 119670854 [CEC], 119670855 [CEC], 119670856 [CEC], 119670857 [CEC], 119672586 [CEC], 119673062 [CEC], 119673063 [CEC]).
  Duox activates Hydrogen peroxide.
  119663586 [PGRP-LA] group (119663586 [PGRP-LA], 119670952 [PGRP-LA], 119672809 [PGRP-LA], 119679946 [PGRP-LA], 119665590 [PGRP-LD], 119668317 [PGRP-LD]) activates PGRP-LC/119669047 [PGRP-LC].
  PGRP-LC/119669047 [PGRP-LC] activates imd.
  imd activates 119667525 [MAP3K7]/119671391 [MAP3K7]/119672422 [MAP3K7].
  119667525 [MAP3K7]/119671391 [MAP3K7]/119672422 [MAP3K7] activates 119669545 [MAP2K7] and key by phosphorylation.
  119669545 [MAP2K7] activates bsk by phosphorylation.
  key binds IKKbeta.
  IKKbeta activates 119682730 [NFKB1]/119688266 [NFKB1] by phosphorylation.
  Mekk1 activates lic by phosphorylation.
  lic activates p38b/p38a by phosphorylation.
  p38b/p38a activates 119664084 [ATF2] group (119664084 [ATF2], 119672680 [ATF2], 119674867 [ATF2], 119685334 [ATF2], 119685826 [ATF2]) by phosphorylation.
  PGRP-LE binds PGRP-LC/119669047 [PGRP-LC].
  119670534 [PGRP-LF] inhibits PGRP-LC/119669047 [PGRP-LC].
  119685151 [UBE2D] group (119685151 [UBE2D], 119685152 [UBE2D], 119687403 [UBE2D], 119687404 [UBE2D]) binds 119664082 [UBE2V]/119672092 [UBE2V]/119672259 [UBE2V].
  119664082 [UBE2V]/119672092 [UBE2V]/119672259 [UBE2V] binds ben.
  119673951 [PIRK]/119683523 [PIRK] inhibits PGRP-LE, PGRP-LC/119669047 [PGRP-LC] and imd.
  PGRP-LE activates imd.
  119665676 [CASP8] activates imd.
  119665676 [CASP8] binds 119669106 [FADD].
  119669106 [FADD] binds imd.
  casp/119678310 [FAF1] inhibits 119682730 [NFKB1]/119688266 [NFKB1].
  119682730 [NFKB1]/119688266 [NFKB1] activates PGRP-LB group (PGRP-LB, 119680468 [PGRP-LB], 119683403 [PGRP-LB], 119684096 [PGRP-LB], 119684100 [PGRP-LB], 119685652 [PGRP-LB]), 119670534 [PGRP-LF], 119673951 [PIRK]/119683523 [PIRK], 119682635 [DPT]/119682787 [DPT] and 119670833 [CEC] group.

Genes:
  119666013: gram-negative bacteria-binding protein 3-like [K20692]
  119668994: gram-negative bacteria-binding protein 3-like [K20692]
  119669077: gram-negative bacteria-binding protein 3-like [K20692]
  119669319: gram-negative bacteria-binding protein 3-like [K20692]
  119683663: gram-negative bacteria-binding protein 3-like [K20692]
  119668621: gram-negative bacteria-binding protein 1-like [K20697]
  119687069: gram-negative bacteria-binding protein 1-like [K20697]
  119673158: peptidoglycan-recognition protein SA-like [K01446]
  119673168: peptidoglycan-recognition protein SA-like [K01446]
  119679983: peptidoglycan-recognition protein LC-like [K01446]
  119680469: peptidoglycan-recognition protein SC2-like [K01446]
  119682697: peptidoglycan-recognition protein SC2-like [K01446]
  119682828: peptidoglycan-recognition protein SC2-like [K01446]
  119683250: peptidoglycan-recognition protein SC2-like [K01446]
  119683367: peptidoglycan-recognition protein SC2-like [K01446]
  119683708: peptidoglycan-recognition protein SC2-like [K01446]
  119675900: modular serine protease-like [K20674; EC 3.4.21.-]
  119683768: modular serine protease-like [K20674; EC 3.4.21.-]
  119667542: serine protease snake-like [K20675]
  119667869: serine protease snake-like [K20675]
  119667870: serine protease snake-like [K20675]
  119667871: serine protease snake-like [K20675]
  119672432: serine protease snake-like [K20675]
  119676584: serine protease snake-like [K20675]
  119676585: uncharacterized protein LOC119676585 [K20675]
  119676586: serine protease snake-like [K20675]
  119676587: serine protease snake-like [K20675]
  119682319: serine protease snake-like isoform X1 [K20675]
  119682320: serine protease snake-like [K20675]
  119682322: serine protease snake-like isoform X1 [K20675]
  119675459: chymotrypsin-2 [K20676; EC 3.4.21.-]
  119670775: serine protease Hayan-like [K20671; EC 3.4.21.-]
  119670776: serine protease Hayan-like [K20671; EC 3.4.21.-]
  119670777: serine protease persephone-like [K20671; EC 3.4.21.-]
  119670784: serine protease Hayan-like [K20671; EC 3.4.21.-]
  119670786: serine protease Hayan-like [K20671; EC 3.4.21.-]
  119670787: serine protease persephone-like [K20671; EC 3.4.21.-]
  119670788: serine protease persephone-like [K20671; EC 3.4.21.-]
  119670789: serine protease persephone-like isoform X1 [K20671; EC 3.4.21.-]
  119670791: serine protease persephone-like [K20671; EC 3.4.21.-]
  119672178: serine protease persephone-like [K20671; EC 3.4.21.-]
  119672419: serine protease persephone-like [K20671; EC 3.4.21.-]
  119682869: spaetzle-processing enzyme-like [K20672; EC 3.4.21.-]
  119684015: spaetzle-processing enzyme-like [K20672; EC 3.4.21.-]
  119663513: protein spaetzle 5-like [K20694]
  spz5 (119667976): protein spaetzle 5 [K20694]
  119675068: protein spaetzle-like [K20694]
  119680204: protein spaetzle 5-like [K20694]
  119680499: protein spaetzle-like [K20694]
  119685418: protein spaetzle-like isoform X1 [K20694]
  119685768: protein spaetzle-like [K20694]
  Toll-6 (119672980): toll-like receptor 6 [K18809]
  Tollo (119673211): toll-like receptor Tollo [K18809]
  18w (119678492): toll-like receptor 7 [K18809]
  119679970: protein toll-like [K18809]
  119682314: toll-like receptor 7 [K18809]
  119683728: toll-like receptor 7 [K18809]
  119686358: protein toll-like [K18809]
  119683530: myeloid differentiation primary response protein MyD88-like [K04729]
  119684319: myeloid differentiation primary response protein MyD88-like [K04729]
  119683488: protein Tube-like [K04733; EC 2.7.11.1]
  119683492: protein Tube-like [K04733; EC 2.7.11.1]
  119677403: serine/threonine-protein kinase pelle-like [K04730; EC 2.7.11.1]
  119679727: serine/threonine-protein kinase pelle-like [K04730; EC 2.7.11.1]
  119680991: serine/threonine-protein kinase pelle-like [K04730; EC 2.7.11.1]
  cact (119688113): NF-kappa-B inhibitor cactus [K04734]
  119687185: embryonic polarity protein dorsal-like isoform X1 [K09254]
  Dif (119687308): embryonic polarity protein dorsal isoform X1 [K09254]
  119687742: dorsal-related immunity factor Dif-like isoform X1 [K09254]
  119688310: embryonic polarity protein dorsal-like [K09254]
  119688311: embryonic polarity protein dorsal-like [K09254]
  119662185: F-box/WD repeat-containing protein 11-like isoform X1 [K03362]
  slmb (119683578): F-box/WD repeat-containing protein 11 isoform X1 [K03362]
  119665442: defensin-like [K20668]
  119671597: defensin-like [K20668]
  119671598: lucifensin-like [K20668]
  119670833: sarcotoxin-1C-like [K20696]
  119670849: sarcotoxin-1C-like [K20696]
  119670850: sarcotoxin-1C-like [K20696]
  119670851: sarcotoxin-1C-like [K20696]
  119670852: sarcotoxin-1C [K20696]
  119670853: sarcotoxin-1C [K20696]
  119670854: sarcotoxin-1C [K20696]
  119670855: sarcotoxin-1C [K20696]
  119670856: sarcotoxin-1C-like [K20696]
  119670857: sarcotoxin-1C-like [K20696]
  119672586: sarcotoxin-1C-like [K20696]
  119673062: sarcotoxin-1C-like [K20696]
  119673063: sarcotoxin-1C [K20696]
  119672197: peptidoglycan-recognition protein SD-like [K24097]
  119680468: peptidoglycan-recognition protein LB-like isoform X1 [K24076; EC 3.5.1.28]
  PGRP-LB (119681333): peptidoglycan-recognition protein LB [K24076; EC 3.5.1.28]
  119683403: peptidoglycan-recognition protein LB-like [K24076; EC 3.5.1.28]
  119684096: peptidoglycan-recognition protein LB-like [K24076; EC 3.5.1.28]
  119684100: peptidoglycan-recognition protein LB-like [K24076; EC 3.5.1.28]
  119685652: peptidoglycan-recognition protein LB-like isoform X1 [K24076; EC 3.5.1.28]
  119668713: peptidoglycan-recognition protein SB1-like [K24096; EC 3.5.1.28]
  119668789: peptidoglycan-recognition protein SB1-like [K24096; EC 3.5.1.28]
  119663586: peptidoglycan-recognition protein LA-like isoform X1 [K24092]
  119670952: peptidoglycan-recognition protein LA-like isoform X1 [K24092]
  119672809: peptidoglycan-recognition protein LA-like isoform X1 [K24092]
  119679946: peptidoglycan-recognition protein LA-like [K24092]
  119665590: peptidoglycan-recognition protein 3-like [K24093]
  119668317: peptidoglycan-recognition protein 3-like isoform X1 [K24093]
  PGRP-LE (119671664): peptidoglycan-recognition protein LE [K24074]
  119669047: peptidoglycan-recognition protein LC-like [K24075]
  PGRP-LC (119670520): peptidoglycan-recognition protein LC isoform X1 [K24075]
  119670534: peptidoglycan-recognition protein LF-like [K24077]
  119673951: myb-like protein I [K20701]
  119683523: myb-like protein I [K20701]
  119685151: ubiquitin-conjugating enzyme E2-17 kDa-like [K06689; EC 2.3.2.23]
  119685152: ubiquitin-conjugating enzyme E2-17 kDa [K06689; EC 2.3.2.23]
  119687403: SUMO-conjugating enzyme UBC9-like [K06689; EC 2.3.2.23]
  119687404: SUMO-conjugating enzyme UBC9-like [K06689; EC 2.3.2.23]
  119664082: ubiquitin-conjugating enzyme E2 variant 2-like [K10704]
  119672092: ubiquitin-conjugating enzyme E2 variant 2-like [K10704]
  119672259: ubiquitin-conjugating enzyme E2 variant 2-like [K10704]
  ben (119670953): ubiquitin-conjugating enzyme E2 N [K10580; EC 2.3.2.23]
  imd (119681174): protein immune deficiency [K20699]
  119669106: fas-associated death domain protein-like isoform X1 [K02373]
  119665676: caspase-8 [K04398; EC 3.4.22.61]
  119667525: mitogen-activated protein kinase kinase kinase 7-like [K04427; EC 2.7.11.25]
  119671391: mitogen-activated protein kinase kinase kinase 7-like [K04427; EC 2.7.11.25]
  119672422: mitogen-activated protein kinase kinase kinase 7-like [K04427; EC 2.7.11.25]
  Mekk1 (119677847): mitogen-activated protein kinase kinase kinase 4 isoform X1 [K04428; EC 2.7.11.25]
  lic (119670549): dual specificity mitogen-activated protein kinase kinase 3 [K04432; EC 2.7.12.2]
  p38b (119662514): mitogen-activated protein kinase p38b [K04441; EC 2.7.11.24]
  p38a (119683875): mitogen-activated protein kinase p38a [K04441; EC 2.7.11.24]
  119664084: cyclic AMP-dependent transcription factor ATF-2-like [K04450]
  119672680: cyclic AMP-dependent transcription factor ATF-2-like [K04450]
  119674867: uncharacterized protein LOC119674867 [K04450]
  119685334: cyclic AMP-dependent transcription factor ATF-2-like [K04450]
  119685826: cyclic AMP-dependent transcription factor ATF-2-like [K04450]
  Duox (119687726): dual oxidase [K13411; EC 1.6.3.1, 1.11.1.-]
  119669545: dual specificity mitogen-activated protein kinase kinase hemipterous-like isoform X1 [K04431; EC 2.7.12.2]
  bsk (119687936): stress-activated protein kinase JNK [K04440; EC 2.7.11.24]
  Jra (119681596): transcription factor AP-1 [K04448]
  119676531: transcription factor kayak-like [K09031]
  kay (119678418): transcription factor kayak [K09031]
  119682369: transcription factor kayak-like [K09031]
  key (119673894): NF-kappa-B essential modulator [K20700]
  IKKbeta (119678504): inhibitor of nuclear factor kappa-B kinase subunit beta isoform X1 [K07209; EC 2.7.11.10]
  119677742: serine-rich adhesin for platelets-like isoform X1 [K09255]
  119677863: ankyrin-2-like [K09255]
  119677950: ankyrin-3-like isoform X1 [K09255]
  119680590: ankyrin-3 [K09255]
  119682730: nuclear factor NF-kappa-B p110 subunit-like isoform X1 [K02580]
  119688266: nuclear factor NF-kappa-B p110 subunit-like [K02580]
  119678310: FAS-associated factor 1-like [K20703]
  casp (119679894): FAS-associated factor 1 [K20703]
  119682635: diptericin-A-like [K20669]
  119682787: diptericin-A-like [K20669]

This pathway is Toll and Imd signaling pathway - Teleopsis dalmanni (Malaysian stalk-eyed fly).
KEGG pathway tda04624
Class: Organismal Systems > Immune system
